Organism: Chunga burmeisteri. Proteins placed by automatic annotation (unreviewed entries).

Sub-pathway: L-glutamate 5-semialdehyde from L-glutamate
Step 2 of 2: glutamate-5-semialdehyde dehydrogenase (EC 1.2.1.41); glutamate 5-kinase (EC 2.7.2.11). Genes: Aldh18a1 (CHUBUR_R09043, A0A7K5H3C1)
  L-glutamate 5-semialdehyde + phosphate + NADP(+) = L-glutamyl 5-phosphate + NADPH + H(+) [RHEA:19541]
  L-glutamate + ATP = L-glutamyl 5-phosphate + ADP [RHEA:14877]

Sub-pathway: L-glutamate 5-semialdehyde from L-ornithine
Step 1 of 1: ornithine aminotransferase (EC 2.6.1.13). Genes: Oat (CHUBUR_R03617, A0A7K5GCL9)
  a 2-oxocarboxylate + L-ornithine = L-glutamate 5-semialdehyde + an L-alpha-amino acid [RHEA:13877]
  L-ornithine + 2-oxoglutarate = L-glutamate 5-semialdehyde + L-glutamate [RHEA:25160]

Sub-pathway: L-proline from L-glutamate 5-semialdehyde
Step 1 of 1: pyrroline-5-carboxylate reductase (EC 1.5.1.2). Genes: Pycr3 (CHUBUR_R06495, A0A7K5G9Q0)
  L-proline + NAD(+) = (S)-1-pyrroline-5-carboxylate + NADH + 2 H(+) [RHEA:14105]
  L-proline + NADP(+) = (S)-1-pyrroline-5-carboxylate + NADPH + 2 H(+) [RHEA:14109]
Step 1 of 1: pyrroline-5-carboxylate reductase (EC 1.5.1.2). Genes: Pycr2 (CHUBUR_R03486, A0A7K5GWF5)
  L-proline + NADP(+) = (S)-1-pyrroline-5-carboxylate + NADPH + 2 H(+) [RHEA:14109]
  L-proline + NAD(+) = (S)-1-pyrroline-5-carboxylate + NADH + 2 H(+) [RHEA:14105]

Pathway: L-proline biosynthesis (amino-acid biosynthesis) in Chunga burmeisteri.
